# Ribosome - Pseudomonas marincola
KEGG pathway pmao03010
Organism: Pseudomonas marincola (Prokaryotes > Bacteria > other Gammaproteobacteria > Pseudomonas)
Projected from a reference pathway through KEGG orthologs, so not all of it need apply to this organism.
Class: Genetic Information Processing > Translation

Genes
  rpsU (PMYSY11_0637): 30S ribosomal subunit protein S21 [K02970]
  rplK (PMYSY11_0691): 50S ribosomal subunit protein L11 [K02867]
  rplA (PMYSY11_0692): 50S ribosomal subunit protein L1 [K02863]
  rplJ (PMYSY11_0693): 50S ribosomal subunit protein L10 [K02864]
  rplL (PMYSY11_0694): 50S ribosomal subunit protein L12 [K02935]
  rpsL (PMYSY11_0698): 30S ribosomal subunit protein S12 [K02950]
  rpsG (PMYSY11_0699): 30S ribosomal subunit protein S7 [K02992]
  rpsJ (PMYSY11_0702): 30S ribosomal subunit protein S10 [K02946]
  rplC (PMYSY11_0704): 50S ribosomal subunit protein L3 [K02906]
  rplD (PMYSY11_0705): 50S ribosomal subunit protein L4 [K02926]
  rplW (PMYSY11_0706): 50S ribosomal subunit protein L23 [K02892]
  rplB (PMYSY11_0707): 50S ribosomal subunit protein L2 [K02886]
  rpsS (PMYSY11_0708): 30S ribosomal subunit protein S19 [K02965]
  rplV (PMYSY11_0709): 50S ribosomal subunit protein L22 [K02890]
  rpsC (PMYSY11_0710): 30S ribosomal subunit protein S3 [K02982]
  rplP (PMYSY11_0711): 50S ribosomal subunit protein L16 [K02878]
  rpmC (PMYSY11_0712): 50S ribosomal subunit protein L29 [K02904]
  rpsQ (PMYSY11_0713): 30S ribosomal subunit protein S17 [K02961]
  rplN (PMYSY11_0714): 50S ribosomal subunit protein L14 [K02874]
  rplX (PMYSY11_0715): 50S ribosomal subunit protein L24 [K02895]
  rplE (PMYSY11_0716): 50S ribosomal subunit protein L5 [K02931]
  rpsN (PMYSY11_0717): 30S ribosomal subunit protein S14 [K02954]
  rpsH (PMYSY11_0718): 30S ribosomal subunit protein S8 [K02994]
  rplF (PMYSY11_0719): 50S ribosomal subunit protein L6 [K02933]
  rplR (PMYSY11_0720): 50S ribosomal subunit protein L18 [K02881]
  rpsE (PMYSY11_0721): 30S ribosomal subunit protein S5 [K02988]
  rpmD (PMYSY11_0722): 50S ribosomal subunit protein L30 [K02907]
  rplO (PMYSY11_0723): 50S ribosomal subunit protein L15 [K02876]
  rpsM (PMYSY11_0725): 30S ribosomal subunit protein S13 [K02952]
  rpsK (PMYSY11_0726): 30S ribosomal subunit protein S11 [K02948]
  rpsD (PMYSY11_0727): 30S ribosomal subunit protein S4 [K02986]
  rplQ (PMYSY11_0729): 50S ribosomal subunit protein L17 [K02879]
  rplY (PMYSY11_0814): 50S ribosomal protein L25 [K02897]
  rplM (PMYSY11_1097): 50S ribosomal subunit protein L13 [K02871]
  rpsI (PMYSY11_1098): 30S ribosomal subunit protein S9 [K02996]
  rpsA (PMYSY11_1858): 30S ribosomal subunit protein S1 [K02945]
  rpmF (PMYSY11_1994): 50S ribosomal subunit protein L32 [K02911]
  rplT (PMYSY11_2337): 50S ribosomal subunit protein L20 [K02887]
  rpmI (PMYSY11_2338): 50S ribosomal subunit protein L35 [K02916]
  rpsB (PMYSY11_3271): 30S ribosomal subunit protein S2 [K02967]
  rplS (PMYSY11_3360): 50S ribosomal subunit protein L19 [K02884]
  rpsP (PMYSY11_3363): 30S ribosomal subunit protein S16 [K02959]
  rpsO (PMYSY11_3667): 30S ribosomal subunit protein S15 [K02956]
  rpsT (PMYSY11_3840): 30S ribosomal subunit protein S20 [K02968]
  rpmA (PMYSY11_3844): 50S ribosomal subunit protein L27 [K02899]
  rplU (PMYSY11_3845): 50S ribosomal subunit protein L21 [K02888]
  rplI (PMYSY11_4008): 50S ribosomal subunit protein L9 [K02939]
  rpsR (PMYSY11_4010): 30S ribosomal subunit protein S18 [K02963]
  rpsF (PMYSY11_4011): 30S ribosomal subunit protein S6 [K02990]
  rpmE (PMYSY11_4132): 50S ribosomal subunit protein L31 [K02909]
  rpmG (PMYSY11_4279): 50S ribosomal subunit protein L33 [K02913]
  rpmB (PMYSY11_4280): 50S ribosomal subunit protein L28 [K02902]
  PMYSY11_RRNA1: ribosomal RNA 16S ribosomal RNA [K01977]
  PMYSY11_RRNA10: ribosomal RNA 5S ribosomal RNA [K01985]
  PMYSY11_RRNA11: ribosomal RNA 5S ribosomal RNA [K01985]
  PMYSY11_RRNA12: ribosomal RNA 23S ribosomal RNA [K01980]
  PMYSY11_RRNA13: ribosomal RNA 16S ribosomal RNA [K01977]
  PMYSY11_RRNA14: ribosomal RNA 5S ribosomal RNA [K01985]
  PMYSY11_RRNA15: ribosomal RNA 23S ribosomal RNA [K01980]
  PMYSY11_RRNA16: ribosomal RNA 16S ribosomal RNA [K01977]
  PMYSY11_RRNA2: ribosomal RNA 23S ribosomal RNA [K01980]
  PMYSY11_RRNA3: ribosomal RNA 5S ribosomal RNA [K01985]
  PMYSY11_RRNA4: ribosomal RNA 16S ribosomal RNA [K01977]
  PMYSY11_RRNA5: ribosomal RNA 23S ribosomal RNA [K01980]
  PMYSY11_RRNA6: ribosomal RNA 5S ribosomal RNA [K01985]
  PMYSY11_RRNA7: ribosomal RNA 16S ribosomal RNA [K01977]
  PMYSY11_RRNA8: ribosomal RNA 23S ribosomal RNA [K01980]
  PMYSY11_RRNA9: ribosomal RNA 5S ribosomal RNA [K01985]
